Organism: Aspergillus bombycis. Proteins placed by automatic annotation (unreviewed entries).

Sub-pathway: L-ornithine and urea from L-arginine
Step 1 of 1: arginase (EC 3.5.3.1). Genes: ABOM_009167 (A0A1F7ZRR0), ABOM_001694 (A0A1F8ACT7)
  L-arginine + H2O = urea + L-ornithine [RHEA:20569]

Pathway: urea cycle (nitrogen metabolism) in Aspergillus bombycis.
